# Protein biosynthesis > mRNA quality control > NGD No-Go Decay

Organism: Utricularia gibba
Source: MapMan bin assignment (PLAZA 5.0)

Protein biosynthesis > mRNA quality control > NGD No-Go Decay > DOM34-HBS1 aberrant mRNA detection complex (2):
unitig_748.g8763 unitig_21.g20433

Protein biosynthesis > mRNA quality control > NGD No-Go Decay > Ribosome-associated Quality Control (RQC) complex (3):
unitig_0.g201 unitig_746.g26903 unitig_746.g26902

Protein biosynthesis > mRNA quality control > NGD No-Go Decay > peptidyl-tRNA hydrolase (VMS1) (1):
- unitig_22.g5376

Identifier: 17.3.3
Parent bin: Protein biosynthesis > mRNA quality control
Child terms with annotated genes: Protein biosynthesis > mRNA quality control > NGD No-Go Decay > DOM34-HBS1 aberrant mRNA detection complex (2); Protein biosynthesis > mRNA quality control > NGD No-Go Decay > Ribosome-associated Quality Control (RQC) complex (3); Protein biosynthesis > mRNA quality control > NGD No-Go Decay > peptidyl-tRNA hydrolase (VMS1) (1)
